L-methionine biosynthesis via salvage pathway in Paraburkholderia megapolitana

Class: Amino-acid biosynthesis. Proteins placed by automatic annotation (unreviewed entries).

Other members. Genes: SAMN05192543_11470 (A0A1I3VRB7)
